A KEGG organism pathway
Organism: Planktothrix rubescens (Prokaryotes > Bacteria > Cyanobacteriota > Planktothrix)
Genes are placed on KEGG's reference pathway by orthology. The organism may not use every step.

[Reactions]
Hexadecanoic acid <=> Palmitoyl-CoA. ATP + Hexadecanoic acid + CoA <=> AMP + Palmitoyl-CoA + Diphosphate (R01280, EC 6.2.1.3). Catalysed by long-chain-fatty-acid---CoA ligase: AAE16 (PCC7821_03740).
Primary alcohol <=> Aldehyde. Primary alcohol + NAD+ <=> Aldehyde + NADH + H+ (R00623, EC 1.1.1.1). Catalysed by S-(hydroxymethyl)glutathione dehydrogenase / alcohol dehydrogenase: adhI (PCC7821_03601); acetaldehyde dehydrogenase / alcohol dehydrogenase: adhE (PCC7821_03277).
Aldehyde <=> Fatty acid. Aldehyde + NAD+ + H2O <=> Fatty acid + NADH + H+ (R00631, EC 1.2.1.3). Catalysed by aldehyde dehydrogenase (NAD+): ywdH (PCC7821_00215).

Name of this pathway: Fatty acid degradation - Planktothrix rubescens
KEGG pathway prun00071
Class: Metabolism > Lipid metabolism

[Modules complete in this genome]
beta-Oxidation, acyl-CoA synthesis (M00086)
